Organism: Halomonas beimenensis. Proteins placed by automatic annotation (unreviewed entries).

Sub-pathway: 2-hydroxy-3-oxobutyl phosphate from D-ribulose 5-phosphate
Step 1 of 1: 3,4-dihydroxy-2-butanone-4-phosphate synthase (EC 4.1.99.12). Genes: ribBA (BEI_2854, A0A291PAE8)
  D-ribulose 5-phosphate = (2S)-2-hydroxy-3-oxobutyl phosphate + formate + H(+) [RHEA:18457]

Sub-pathway: 5-amino-6-(D-ribitylamino)uracil from GTP
Step 1 of 4: GTP cyclohydrolase II (EC 3.5.4.25). Genes: ribA (BEI_0058, A0A291P2D4)
  GTP + 4 H2O = 2,5-diamino-6-hydroxy-4-(5-phosphoribosylamino)-pyrimidine + formate + 2 phosphate + 3 H(+) [RHEA:23704]
Step 2 of 4: diaminohydroxyphosphoribosylaminopyrimidine deaminase (EC 3.5.4.26); 5-amino-6-(5-phosphoribosylamino)uracil reductase (EC 1.1.1.193). Genes: ribD (BEI_2856, A0A291PAA6)
  2,5-diamino-6-hydroxy-4-(5-phosphoribosylamino)-pyrimidine + H2O + H(+) = 5-amino-6-(5-phospho-D-ribosylamino)uracil + NH4(+) [RHEA:21868]
  5-amino-6-(5-phospho-D-ribitylamino)uracil + NADP(+) = 5-amino-6-(5-phospho-D-ribosylamino)uracil + NADPH + H(+) [RHEA:17845]

Sub-pathway: riboflavin from 2-hydroxy-3-oxobutyl phosphate and 5-amino-6-(D-ribitylamino)uracil
Step 1 of 2: 6,7-dimethyl-8-ribityllumazine synthase (EC 2.5.1.78). Genes: ribH (BEI_2853, A0A291PAB1)
  (2S)-2-hydroxy-3-oxobutyl phosphate + 5-amino-6-(D-ribitylamino)uracil = 6,7-dimethyl-8-(1-D-ribityl)lumazine + phosphate + 2 H2O + H(+) [RHEA:26152]

Pathway: riboflavin biosynthesis (cofactor biosynthesis) in Halomonas beimenensis.
